Organism: Zea mays CML333
Source: MaizeGDB_E2P2_CML333 E2P2 pathway table (computationally predicted pathway/genome database)

Reaction steps:
1. NAD(P)H + 2-oxoglutarate + ammonium + H+ <=> NAD(P)+ + H2O + L-glutamate (EC 1.4.1.3)
   enzyme: glutamate dehydrogenase [NAD(P)(+)], encoded by Zm00026ab060620, Zm00026ab243170, Zm00026ab430740
2. L-glutamate + ATP => γ-L-glutamyl 5-phosphate + ADP (EC 2.7.2.11)
   enzyme: glutamate 5-kinase, encoded by Zm00026ab034200, Zm00026ab094380, Zm00026ab138420, Zm00026ab185540, Zm00026ab292600, Zm00026ab351020, Zm00026ab370330
3. γ-L-glutamyl 5-phosphate + NADPH + H+ => L-glutamate 5-semialdehyde + phosphate + NADP+ (EC 1.2.1.41)
   enzyme: glutamate-5-semialdehyde dehydrogenase, encoded by Zm00026ab034200, Zm00026ab094380, Zm00026ab138420, Zm00026ab185540, Zm00026ab292600, Zm00026ab351020, Zm00026ab370330
4. L-glutamate + L-glutamate 5-semialdehyde => L-ornithine + 2-oxoglutarate (EC 2.6.1.13)
   enzyme: ornithine aminotransferase, encoded by Zm00026ab050750

Genes (11): Zm00026ab060620, Zm00026ab243170, Zm00026ab430740, Zm00026ab034200, Zm00026ab094380, Zm00026ab138420, Zm00026ab185540, Zm00026ab292600, Zm00026ab351020, Zm00026ab370330, Zm00026ab050750

Pathway name: L-ornithine biosynthesis II

Identifier: ARGININE-SYN4-PWY
Pathway class: L-Ornithine Biosynthesis
Evidence in the reference record: computational

Summary (from the reference record of this pathway):
General Background L-ornithine is an amino acid, but it is not a component of proteins nor is it coded for by DNA. In mammals, it plays a role in the urea cycle for the disposal of ammonia where it is synthesized from L-arginine by arginase 1. It is also a precursor of L-arginine synthesis in the urea cycle and nitric oxide biosynthesis II (mammals). The initial steps of ornithine biosynthesis in lower organisms proceeds either via N acetylated intermediates or the use of a dedicated carrier protein to protect the intermediates. This is presumed to prevent the spontaneous cyclization of glutamate derivatives, which leads to proline biosynthesis [PMID 12633501]. Indeed in mammals, L-glutamate-5-semialdehyde can spontaneously cyclize to (S)-1-pyrroline-5-carboxylate, an intermediate in L-proline biosynthesis I. In lower organisms that lack the nitric oxide biosynthesis II (mammals) and urea cycle, ornithine participates in the de novo biosynthesis of L-arginine. About this Pathway This pathway describes the de novo biosynthesis of L-ornithine from 2-oxoglutarate which occurs in the mitochondria. L-glutamate is formed from 2-oxoglutarate within the mitochondrial matrix by the mitochondrial glutamate dehydrogenases [PMID 8207021]. L-glutamate is then converted to L-glutamate-5-semialdehyde by mitochondrial δ-1-pyrroline-5-carboxylate synthase [PMID 8761662]. The conversion of L-glutamate-5-semialdehyde to L-ornithine occurs within the mitochondrial lumen by ornithine aminotransferase [PMID 2507357]. At this point, L-ornithine can enter either nitric oxide biosynthesis II (mammals) or urea cycle to synthesize L-arginine.
